Glycerol degradation via glycerol kinase pathway in Haloglomus irregulare

Class: Polyol metabolism. Proteins placed by automatic annotation (unreviewed entries).

Sub-pathway: sn-glycerol 3-phosphate from glycerol
Step 1 of 1: glycerol kinase (EC 2.7.1.30). Genes: glpK (DP107_18270, A0A554MVE3)
  glycerol + ATP = sn-glycerol 3-phosphate + ADP + H(+) [RHEA:21644]

Sub-pathway: glycerone phosphate from sn-glycerol 3-phosphate (anaerobic route)
Step 1 of 1: glycerol-3-phosphate dehydrogenase (EC 1.1.5.3). Genes: glpA (DP107_18265, A0A554MUH6)
  a quinone + sn-glycerol 3-phosphate = dihydroxyacetone phosphate + a quinol [RHEA:18977]
